Organism: Mus musculus (translated from human by orthology)
Evidence: text mining, prediction, high-throughput screens or automatic expansion of pathway diagrams; not curated as such by hand

Text-mined or predicted regulation:
Transcription factors without a cited paper, each regulates transcription of [this gene product]: Cebpa, Ctcf, E2f4, Egr1, Fos, Foxa1, Gata2, Gata3, Hnf4a, Mitf, Stat1, Tal1, Tfap2c [PAZAR, DoRothEA confidence D]

Target: Rhbdl3
Identifier: P58873
Protein name: Rhomboid-related protein 3